L-leucine biosynthesis in Stenotrophomonas acidaminiphila

Class: Amino-acid biosynthesis. Proteins placed by automatic annotation (unreviewed entries).

Sub-pathway: L-leucine from 3-methyl-2-oxobutanoate
Step 1 of 4: 2-isopropylmalate synthase (EC 2.3.3.13). Genes: leuA (AOT14_29090, A0A0S1B2J6)
  3-methyl-2-oxobutanoate + acetyl-CoA + H2O = (2S)-2-isopropylmalate + CoA + H(+) [RHEA:21524]
Step 2 of 4: 3-isopropylmalate dehydratase (EC 4.2.1.33). Genes: leuD (AOT14_29110, A0A0S1B2H4), leuC (AOT14_29100, A0A0S1B2K6)
  (2R,3S)-3-isopropylmalate = (2S)-2-isopropylmalate [RHEA:32287]
Step 3 of 4: 3-isopropylmalate dehydrogenase (EC 1.1.1.85). Genes: leuB (AOT14_29120, A0A0S1B2I3)
  (2R,3S)-3-isopropylmalate + NAD(+) = 4-methyl-2-oxopentanoate + CO2 + NADH [RHEA:32271]
Step 4 of 4: branched-chain-amino-acid transaminase (EC 2.6.1.42). Genes: ilvE (AOT14_08120, A0A0R0DSQ5)
  L-valine + 2-oxoglutarate = 3-methyl-2-oxobutanoate + L-glutamate [RHEA:24813]
  L-isoleucine + 2-oxoglutarate = (S)-3-methyl-2-oxopentanoate + L-glutamate [RHEA:24801]
  L-leucine + 2-oxoglutarate = 4-methyl-2-oxopentanoate + L-glutamate [RHEA:18321]
